5-phospho-alpha-D-ribose 1-diphosphate biosynthesis in Naasia lichenicola

Class: Metabolic intermediate biosynthesis. Proteins placed by automatic annotation (unreviewed entries).

Sub-pathway: 5-phospho-alpha-D-ribose 1-diphosphate from D-ribose 5-phosphate (route I)
Step 1 of 1: ribose-phosphate diphosphokinase (EC 2.7.6.1). Genes: prs (E6C64_16285, A0A4S4FF70)
  D-ribose 5-phosphate + ATP = 5-phospho-alpha-D-ribose 1-diphosphate + AMP + H(+) [RHEA:15609]
